Phenylalanine, tyrosine and tryptophan biosynthesis in unclassified Alistipes (metagenomic species pangenome msp_0523)
Subsystem of Gut microbiome atlas model msp_0523, a genome-scale metabolic model of unclassified Alistipes (metagenomic species pangenome msp_0523). It holds 10 reactions.
The model file names no subsystems; reactions are grouped by the subsystem or pathway that their identifiers have in BiGG, VMH, KEGG or MetaCyc, so a group may be only a fragment of its pathway.

1. Phosphoenolpyruvate:D-erythrose-4-phosphate, EC 2.5.1.54, 4.1.2.15
   H2O + Phosphoenolpyruvate + D-Erythrose4-phosphate → Phosphate + H+ + DAHP  (cytosol)

2. 2-Dehydro-3-deoxy-D-arabino-heptonate 7-phosphate phosphate-lyase, EC 4.2.3.4, 4.6.1.3
   DAHP → Phosphate + H+ + 5-Dehydroquinate  (cytosol)

3. 3-Dehydroquinate hydro-lyase, EC 4.2.1.10
   5-Dehydroquinate → H2O + 3-Dehydroshikimate  (cytosol)

4. Shikimate:NADP+ 5-oxidoreductase, EC 1.1.1.25, 1.1.1.282
   NADP + Shikimate ⇌ NADPH + H+ + 3-Dehydroshikimate  (cytosol)

5. ATP:shikimate 3-phosphotransferase, EC 2.7.1.71
   ATP + Shikimate → ADP + 3-phosphoshikimate  (cytosol)

6. Phosphoenolpyruvate:3-phosphoshikimate, EC 2.5.1.19
   Phosphoenolpyruvate + 3-phosphoshikimate ⇌ Phosphate + H+ + 5-O--1-Carboxyvinyl-3-phosphoshikimate  (cytosol)

7. 5-O-(1-Carboxyvinyl)-3-phosphoshikimate phosphate-lyase, EC 4.2.3.5
   5-O--1-Carboxyvinyl-3-phosphoshikimate → Phosphate + H+ + Chorismate  (cytosol)

8. Chorismate pyruvatemutase, EC 5.4.99.5
   Chorismate → Prephenate  (cytosol)

9. N-(5-Phospho-beta-D-ribosyl)anthranilate ketol-isomerase, EC 5.3.1.24
   N-5-phosphoribosyl-anthranilate ⇌ 1-(2-carboxyphenylamino)-1-deoxyribulose 5-phosphate  (cytosol)

10. 1-(2-Carboxyphenylamino)-1-deoxy-D-ribulose-5-phosphate, EC 4.1.1.48
   H+ + 1-(2-carboxyphenylamino)-1-deoxyribulose 5-phosphate → H2O + CO2 + Indoleglycerol phosphate  (cytosol)